MapMan bin: Chromatin organisation > chromatin remodeling complexes > ATPase core components > Rad5/16-like group > Rad5 chromatin remodeling factor
Species: Chondrus crispus
Database: MapMan bin assignment (Mercator4 X4, Ensembl Plants 39)
Identifier: 12.4.1.5.1
Parent bin: Chromatin organisation > chromatin remodeling complexes > ATPase core components > Rad5/16-like group

Genes assigned to this bin (1):
- CHC_T00003520001 (hypothetical protein)
